MapMan bin: Protein biosynthesis > organelle machinery > mitochondrial ribosome biogenesis > small ribosomal subunit proteome > component mS87
Species: Glycine max
Database: MapMan bin assignment (MapMan store resource 533)
Identifier: 17.6.1.3.36
Parent bin: Protein biosynthesis > organelle machinery > mitochondrial ribosome biogenesis > small ribosomal subunit proteome

Genes assigned to this bin (2):
- LOC100306511 (uncharacterized LOC100306511)
- LOC100499861 (uncharacterized LOC100499861)
